Organism: Mesorhizobium hawassense. Proteins placed by automatic annotation (unreviewed entries).

Sub-pathway: AMP from IMP
Step 1 of 2: adenylosuccinate synthase (EC 6.3.4.4). Genes: purA (DPM33_33120, A0A330H631)
  IMP + L-aspartate + GTP = N(6)-(1,2-dicarboxyethyl)-AMP + GDP + phosphate + 2 H(+) [RHEA:15753]
Step 2 of 2: adenylosuccinate lyase (EC 4.3.2.2). Genes: DPM33_16630 (A0A330HPG2)
  (2S)-2-[5-amino-1-(5-phospho-beta-D-ribosyl)imidazole-4-carboxamido]succinate = 5-amino-1-(5-phospho-beta-D-ribosyl)imidazole-4-carboxamide + fumarate [RHEA:23920]
  N(6)-(1,2-dicarboxyethyl)-AMP = fumarate + AMP [RHEA:16853]

Pathway: AMP biosynthesis via de novo pathway (purine metabolism) in Mesorhizobium hawassense.
